FAT1
Organism: Ovis aries

Receptors in cell-cell communication lists:
1. GPC3: listed by ConnectomeDB2025; inferred from the human pair; PMID 33420124